Organism: Zestomonas carbonaria. Proteins placed by automatic annotation (unreviewed entries).

Sub-pathway: menaquinol from 1,4-dihydroxy-2-naphthoate
Step 2 of 2: demethylmenaquinone methyltransferase (EC 2.1.1.163); 2-methoxy-6-polyprenyl-1,4-benzoquinol methylase (EC 2.1.1.201). Genes: ubiE (PSEWESI4_00023, A0A7U7EJ14)
  a 2-demethylmenaquinol + S-adenosyl-L-methionine = a menaquinol + S-adenosyl-L-homocysteine + H(+) [RHEA:42640]
  a 2-methoxy-6-(all-trans-polyprenyl)benzene-1,4-diol + S-adenosyl-L-methionine = a 5-methoxy-2-methyl-3-(all-trans-polyprenyl)benzene-1,4-diol + S-adenosyl-L-homocysteine + H(+) [RHEA:28286]

Pathway: menaquinone biosynthesis (quinol/quinone metabolism) in Zestomonas carbonaria.
